# Chromatin organisation > histone chaperone activities > FACT histone chaperone complex > component SSRP

Organism: Aquilegia oxysepala
Source: MapMan bin assignment (PLAZA 5.0)

Genes assigned to this bin (3):
- Aqoxy3G03302
- Aqoxy3G03281
- Aqoxy3G00239

Identifier: 12.2.2.2
Parent bin: Chromatin organisation > histone chaperone activities > FACT histone chaperone complex
